Pathway: Integrated stress response (ISR) signaling pathway - Thermosipho africanus
KEGG pathway taf04156
Organism: Thermosipho africanus (Prokaryotes > Bacteria > Thermotogota > Thermosipho)
Derived from the reference map by orthology, which does not show that the pathway is active here.
Class: Cellular Processes > Cell growth and death

Genes:
  THA_436: tRNA-Met [K14230]
  THA_640: tRNA-Met [K14230]
  THA_729: tRNA-Met [K14230]
  dnaK (THA_1433): chaperone protein DnaK [K04043]
  groL (THA_269): chaperonin GroL [K04077; EC 5.6.1.7]
